Pentose phosphate pathway in Natronorubrum bangense JCM 10635

Genome GCF_004799645.1 (Euryarchaeota); 1 of 8 orthologous groups present.

- RpiA, Ribose 5-phosphate isomerase A (COG0120; EC 5.3.1.6): DV706_RS06710 (WP_136350830.1, 235 aa)
  aldehydo-D-ribose 5-phosphate = D-ribulose 5-phosphate
Not found in this genome: Zwf (COG0364), Pgl (COG0363), Gnd (COG0362), Rpe (COG0036), RpiB (COG0698), TktA (COG0021), TalB (COG0176)
